Pathway: DNA replication - Fusobacterium gonidiaformans
KEGG pathway fgo03030
Organism: Fusobacterium gonidiaformans (Prokaryotes > Bacteria > Fusobacteriota > Fusobacterium)
The steps and any description are KEGG's general ones. This genome's genes are matched to them by orthology.
Class: Genetic Information Processing > Replication and repair

Genes
- C4N16_07800: DNA polymerase III subunit alpha [K02337; EC 2.7.7.7]
- polC (C4N16_03410): PolC-type DNA polymerase III [K03763; EC 2.7.7.7]
- C4N16_04590: DNA polymerase III subunit gamma/tau [K02343; EC 2.7.7.7]
- C4N16_01065: ATPase [K02341; EC 2.7.7.7]
- C4N16_00370: hypothetical protein [K02340; EC 2.7.7.7]
- C4N16_06165: DNA polymerase III subunit beta [K02338; EC 2.7.7.7]
- dnaN (C4N16_06740): DNA polymerase III subunit beta [K02338; EC 2.7.7.7]
- dnaB (C4N16_04605): replicative DNA helicase [K02314; EC 5.6.2.3]
- C4N16_02470: DNA primase [K02316; EC 2.7.7.101]
- C4N16_06380: single-stranded DNA-binding protein [K03111]
- C4N16_03115: ribonuclease HII [K03470; EC 3.1.26.4]
- C4N16_04710: NAD-dependent DNA ligase LigA [K01972; EC 6.5.1.2]
